Organism: Coffea canephora
Source: MapMan bin assignment (PLAZA 5.0)

Genes assigned to this bin (1):
- Cc00_g17150

MapMan bin: Vesicle trafficking > endocytic trafficking > Retromer-mediated protein recycling > Retromer complex > component VPS26
Identifier: 22.4.2.1.3
Parent bin: Vesicle trafficking > endocytic trafficking > Retromer-mediated protein recycling > Retromer complex
